Organism: Corvus brachyrhynchos. Proteins placed by automatic annotation (unreviewed entries).

Member: small monomeric GTPase (EC 3.6.5.2). Genes: N302_09721 (A0A091FWE6)
  GTP + H2O = GDP + phosphate + H(+) [RHEA:19669]
Other members. Genes: N302_09268 (A0A091E412), N302_00429 (A0A091E5B5), N302_04915 (A0A091E5J5), N302_05918 (A0A091E940), N302_05017 (A0A091EA52), N302_14545 (A0A091EBC5), N302_01153 (A0A091ECR3), N302_09023 (A0A091EEJ6), N302_00493 (A0A091EEN4), N302_10999 (A0A091EF80), N302_10650 (A0A091EGA2), N302_00093 (A0A091EGC1), N302_01103 (A0A091EGG0), N302_01196 (A0A091EGS8), N302_01202 (A0A091EGT5), N302_07843 (A0A091EGY8), N302_01154 (A0A091EH92), N302_15897 (A0A091EHF1), N302_03090 (A0A091EIP4), N302_07661 (A0A091EJA4), N302_10163 (A0A091EJA5), N302_08272 (A0A091EKB5), N302_12400 (A0A091EML7), N302_12503 (A0A091EMS1), N302_07964 (A0A091EMU4), N302_10061 (A0A091ENI9), N302_04798 (A0A091EPI4), N302_10788 (A0A091EQA7), N302_15972 (A0A091EQE0), N302_11696 (A0A091EQK2), N302_14632 (A0A091EQY5), N302_14065 (A0A091ERH0), N302_01329 (A0A091ES41), N302_01424 (A0A091ESD4), N302_01435 (A0A091ESE5), N302_06775 (A0A091ESL3), N302_09989 (A0A091ESR0), N302_16145 (A0A091ESZ7), N302_09821 (A0A091ET49), N302_03578 (A0A091ETT8), N302_00261 (A0A091EU54), N302_12879 (A0A091EU56), N302_11188 (A0A091EUY8), N302_10609 (A0A091EW00), N302_15284 (A0A091EW30), N302_05536 (A0A091EW53), N302_02843 (A0A091EWT8), N302_01003 (A0A091EX40), N302_02514 (A0A091EXL0), N302_11353 (A0A091EY75), N302_06495 (A0A091EZ98), N302_02944 (A0A091EZM8), N302_06138 (A0A091EZQ3), N302_10315 (A0A091F006), N302_01525 (A0A091F024), N302_04488 (A0A091F0J4), N302_02924 (A0A091F1I5), N302_11325 (A0A091F1V4), N302_12976 (A0A091F240), N302_16434 (A0A091F253), N302_02324 (A0A091F279), N302_09687 (A0A091F2B3), N302_06898 (A0A091F2C2), N302_06017 (A0A091F2C6), N302_00187 (A0A091F2V6), N302_09627 (A0A091F3B1), N302_09641 (A0A091F434), N302_16316 (A0A091F435), N302_01636 (A0A091F474), N302_08249 (A0A091F4J4), N302_08899 (A0A091F4S4), N302_06869 (A0A091F4Z3), N302_10645 (A0A091F539), N302_14949 (A0A091F5E0), N302_05153 (A0A091F6C0), N302_14249 (A0A091F6C3), N302_06357 (A0A091F6J9), N302_10023 (A0A091F6T5), N302_04175 (A0A091F788), N302_15480 (A0A091F7M0), N302_10079 (A0A091F7U0), N302_12376 (A0A091F8U3), N302_06837 (A0A091F9G4), N302_04621 (A0A091F9Z0), N302_13149 (A0A091FAT5), N302_11829 (A0A091FB51), N302_15990 (A0A091FBX1), N302_16130 (A0A091FDH0), N302_04281 (A0A091FGQ3), N302_15302 (A0A091FH97), N302_11127 (A0A091FJY9), N302_07872 (A0A091FME6), N302_08346 (A0A091FN08), N302_07082 (A0A091FPD2), N302_14239 (A0A091FU99), N302_14283 (A0A091FUC9), N302_13060 (A0A091FW54), N302_07471 (A0A091FWV2)

Pathway: protein ubiquitination (protein modification) in Corvus brachyrhynchos.
